# Monobactam biosynthesis - Paracoccus suum
KEGG pathway pars00261
Organism: Paracoccus suum (Prokaryotes > Bacteria > Alphaproteobacteria > Paracoccus)
Genes are placed on KEGG's reference pathway by orthology. The organism may not use every step.
Only part of this genome's gene assignments is listed here.
Class: Metabolism > Biosynthesis of other secondary metabolites

## Reactions
  L-Aspartate => 4-Phospho-L-aspartate. ATP + L-Aspartate <=> ADP + 4-Phospho-L-aspartate (R00480, EC 2.7.2.4). Catalysed by aspartate kinase: DRW48_06555.
  Sulfate => Adenylyl sulfate. ATP + Sulfate <=> Diphosphate + Adenylyl sulfate (R00529, EC 2.7.7.4). Catalysed by sulfate adenylyltransferase: DRW48_09085.
  Pyruvate + L-Aspartate 4-semialdehyde => (2S,4S)-4-Hydroxy-2,3,4,5-tetrahydrodipicolinate. L-Aspartate 4-semialdehyde + Pyruvate <=> (2S,4S)-4-Hydroxy-2,3,4,5-tetrahydrodipicolinate + H2O (R10147, EC 4.3.3.7). Catalysed by 4-hydroxy-tetrahydrodipicolinate synthase: DRW48_00790, DRW48_01170, DRW48_08355, DRW48_11175, DRW48_11275, DRW48_13980.
  (2S,4S)-4-Hydroxy-2,3,4,5-tetrahydrodipicolinate => 2,3,4,5-Tetrahydrodipicolinate. 2,3,4,5-Tetrahydrodipicolinate + NAD+ + H2O <=> (2S,4S)-4-Hydroxy-2,3,4,5-tetrahydrodipicolinate + NADH + H+ (R04198, EC 1.17.1.8). Catalysed by 4-hydroxy-tetrahydrodipicolinate reductase: DRW48_05255.
  (2S,4S)-4-Hydroxy-2,3,4,5-tetrahydrodipicolinate => 2,3,4,5-Tetrahydrodipicolinate. 2,3,4,5-Tetrahydrodipicolinate + NADP+ + H2O <=> (2S,4S)-4-Hydroxy-2,3,4,5-tetrahydrodipicolinate + NADPH + H+ (R04199, EC 1.17.1.8). Catalysed by 4-hydroxy-tetrahydrodipicolinate reductase: DRW48_05255.

## Other genes on the map
  DRW48_02370: aspartate-semialdehyde dehydrogenase [K00133; EC 1.2.1.11]
